A KEGG organism pathway
Organism: Trichomycterus rosablanca (Eukaryotes > Animals > Fishes > Siluriformes)
Projected from a reference pathway through KEGG orthologs, so not all of it need apply to this organism.

Interactions and regulation (reference wiring, genes placed by orthology)
  The complex of atrip + atr phosphorylates fancm, fancg and fanci.
  fancm binds faap24 and cenps/cenpx.
  faap24 binds telo2.
  telo2 activates atr.
  atr phosphorylates 134322113 [BRCA1].
  wdr48a/wdr48b inhibits fancl.
  The complex of fancm + fancg + fancl + faap100 + cenps/cenpx + fancc + faap24 + hes1/hes4 + fance + fancf ubiquitinates fanci and fancd2.
  fancd2 activates brca2 and fan1.
  brca2 activates rad51.
  fan1 activates the complex of mlh1 + pms2.
  The complex of blm + rmi1 + rmi2 + top3a/top3b binds fancm and rpa1 group (rpa1, rpa2, rpa3, 134304318 [RFA2]).
  brip1 binds brca2.
  brip1 activates the complex of mlh1 + pms2.
  brca2 activates rad51c.

Genes
  rev3l (134320396): DNA polymerase zeta [K02350; EC 2.7.7.7]
  top3a (134307074): DNA topoisomerase III [K03165; EC 5.6.2.1]
  top3b (134335139): DNA topoisomerase III [K03165; EC 5.6.2.1]
  polh (134315051): DNA polymerase eta [K03509; EC 2.7.7.7]
  poli (134335239): DNA polymerase iota [K03510; EC 2.7.7.7]
  polk (134335164): DNA polymerase kappa [K03511; EC 2.7.7.7]
  rev1 (134324423): DNA repair protein REV1 [K03515; EC 2.7.7.-]
  rad51 (134319799): DNA repair protein RAD51 [K04482]
  hes1 (134316647): hairy and enhancer of split 1 [K06054]
  hes4 (134333370): hairy and enhancer of split 1 [K06054]
  atr (134302328): serine/threonine-protein kinase ATR [K06640; EC 2.7.11.1]
  rpa1 (134334187): replication factor A1 [K07466]
  mlh1 (134314959): DNA mismatch repair protein MLH1 [K08734]
  brca2 (134334858): breast cancer 2 susceptibility protein [K08775]
  mus81 (134311598): crossover junction endonuclease MUS81 [K08991; EC 3.1.22.-]
  slx4 (134303818): structure-specific endonuclease subunit SLX4 (BTB/POZ domain-containing protein 12) [K10484]
  134322113: breast cancer type 1 susceptibility protein [K10605; EC 2.3.2.27]
  fancl (134314825): E3 ubiquitin-protein ligase FANCL [K10606; EC 2.3.2.27]
  134304318: replication factor A2 [K10739]
  rpa2 (134310558): replication factor A2 [K10739]
  rpa3 (134303858): replication factor A3 [K10740]
  ercc4 (134321951): DNA excision repair protein ERCC-4 [K10848; EC 3.1.-.-]
  ercc1 (134324350): DNA excision repair protein ERCC-1 [K10849]
  pms2 (134322096): DNA mismatch repair protein PMS2 [K10858]
  rad51c (134332530): RAD51-like protein 2 [K10870]
  eme1 (134322051): crossover junction endonuclease EME1 [K10882; EC 3.1.22.-]
  fancc (134317616): fanconi anemia group C protein [K10890]
  fancd2 (134317141): fanconi anemia group D2 protein [K10891]
  fance (134317635): fanconi anemia group E protein [K10892]
  fancf (134320535): fanconi anemia group F protein [K10893]
  fancg (134335658): fanconi anemia group G protein [K10894]
  fanci (134309836): fanconi anemia group I protein [K10895]
  fancm (134325069): fanconi anemia group M protein [K10896]
  faap24 (134321147): fanconi anemia-associated protein [K10898]
  blm (134323691): bloom syndrome protein [K10901; EC 5.6.2.4]
  atrip (134301773): ATR interacting protein [K10905]
  rmi1 (134317888): RecQ-mediated genome instability protein 1 [K10990]
  faap100 (134321304): fanconi anemia core complex 100 kDa subunit [K10993]
  telo2 (134310412): telomere length regulation protein [K11137]
  cenps (134316910): centromere protein S [K11511]
  slx1b (134312277): structure-specific endonuclease subunit SLX1 [K15078; EC 3.6.1.-]
  cenpx (134336332): centromere protein X [K15360]
  wdr48a (134310468): WD repeat-containing protein 48 [K15361]
  wdr48b (134311298): WD repeat-containing protein 48 [K15361]
  brip1 (134334137): fanconi anemia group J protein [K15362; EC 5.6.2.3]
  fan1 (134323116): fanconi-associated nuclease 1 [K15363; EC 3.1.21.-, 3.1.4.1]
  rmi2 (134301231): RecQ-mediated genome instability protein 2 [K15365]
  poln (134311701): DNA polymerase nu [K16618; EC 2.7.7.7]

The pathway described above: Fanconi anemia pathway - Trichomycterus rosablanca
KEGG pathway trn03460
Class: Genetic Information Processing > Replication and repair
